One subsystem of EMBL GEMs Alkaliphilus oremlandii OhILAs, a genome-scale metabolic model of Alkaliphilus oremlandii OhILAs: 6 reactions and 8 genes.
The model file names no subsystems; reactions are grouped by the subsystem or pathway that their identifiers have in BiGG, VMH, KEGG or MetaCyc, so a group may be only a fragment of its pathway.

1. Alanine racemase, EC 5.1.1.1
   L-Alanine <-> D-Alanine  (cytosol)
   Genes: WP_012160115.1

2. L-alanine transaminase, EC 2.6.1.2
   2-Oxoglutarate + L-Alanine <-> L-Glutamate + Pyruvate  (cytosol)
   Genes: WP_012158712.1

3. Aspartate transaminase, EC 2.6.1.1
   2-Oxoglutarate + L-Aspartate <-> L-Glutamate + Oxaloacetate  (cytosol)
   Genes: WP_012158712.1 or WP_012159869.1 or WP_012160144.1 or WP_041719821.1

4. L-asparaginase, EC 3.5.1.38
   L-Asparagine + H2O -> L-Aspartate + Ammonium  (cytosol)
   Genes: WP_012159668.1

5. Asparagine synthetase, EC 6.3.1.1
   L-Aspartate + ATP + Ammonium -> AMP + L-Asparagine + H+ + Diphosphate  (cytosol)
   Genes: WP_012158110.1

6. L-aspartate oxidase, EC 1.4.3.2
   L-Aspartate + H2O + O2 -> Hydrogen peroxide + Ammonium + Oxaloacetate  (cytosol)
   Genes: WP_012158464.1

Genes: WP_012160115.1, WP_012158712.1, WP_012159668.1, WP_012158110.1, WP_012158464.1, WP_012159869.1, WP_012160144.1, WP_041719821.1

Subsystem: Alanine and Aspartate Metabolism